# Porphyrin metabolism - Tauraco erythrolophus (red-crested turaco)
KEGG pathway teo00860
Organism: Tauraco erythrolophus (red-crested turaco) (Eukaryotes > Animals > Birds > other Neoaves)
The steps and any description are KEGG's general ones. This genome's genes are matched to them by orthology.
Only part of this genome's gene assignments is listed here.
Class: Metabolism > Metabolism of cofactors and vitamins

Porphyrins are a group of chemical compounds with the backbone ring structure consisting of four linked pyrrole units. Metal complexes of porphyrins, as well as those of corrinoids with the one-carbon shorter ring structure, play important biological roles. They include iron-containing heme, magnesium-containing chlorophyll, nickel-containing coenzyme F430 and cobalt-containing cobamide (such as vitamin B12 coenzyme) as shown in this map.

## Heme biosynthesis, plants and bacteria, glutamate => heme (module M00121, partly present)
1. L-Glutamate => L-Glutamyl-tRNA(Glu). tRNA(Glu) + L-Glutamate + ATP <=> L-Glutamyl-tRNA(Glu) + Diphosphate + AMP (R05578, EC 6.1.1.17). Catalysed by glutamyl-tRNA synthetase: EARS2 (104375748); bifunctional glutamyl/prolyl-tRNA synthetase: EPRS1 (104383852).
2. L-Glutamyl-tRNA(Glu) => (S)-4-Amino-5-oxopentanoate. Reaction R04109.
3. (S)-4-Amino-5-oxopentanoate => 5-Aminolevulinate. Reaction R02272.
4. 5-Aminolevulinate => Porphobilinogen. 2 5-Aminolevulinate <=> Porphobilinogen + 2 H2O (R00036, EC 4.2.1.24). Catalysed by porphobilinogen synthase: ALAD (104382618).
5. Porphobilinogen => Hydroxymethylbilane. 4 Porphobilinogen + H2O <=> Hydroxymethylbilane + 4 Ammonia (R00084, EC 2.5.1.61). Catalysed by hydroxymethylbilane synthase: HMBS (104374303).
6. Hydroxymethylbilane => Uroporphyrinogen III. Hydroxymethylbilane <=> Uroporphyrinogen III + H2O (R03165, EC 4.2.1.75). Catalysed by uroporphyrinogen-III synthase: UROS (104375365).
7. Uroporphyrinogen III => Coproporphyrinogen III. Uroporphyrinogen III <=> Coproporphyrinogen III + 4 CO2 (R03197, EC 4.1.1.37). Catalysed by uroporphyrinogen decarboxylase: UROD (104376097).
8. Coproporphyrinogen III => Protoporphyrinogen IX. Coproporphyrinogen III + Oxygen <=> Protoporphyrinogen IX + 2 CO2 + 2 H2O (R03220, EC 1.3.3.3). Catalysed by coproporphyrinogen III oxidase: CPOX (104381624).
9. Protoporphyrinogen IX => Protoporphyrin. Reaction R03222 or R09489 or R12605.
10. Protoporphyrin => Heme. Protoporphyrin + Fe2+ <=> Heme + 2 H+ (R00310, EC 4.98.1.1). Catalysed by protoporphyrin/coproporphyrin ferrochelatase: FECH (104370856).

## Further reactions
  Cob(II)yrinate a,c diamide => Adenosyl cobyrinate a,c diamide. 2 ATP + 2 Cob(II)yrinate a,c diamide + [Reduced NADPH---hemoprotein reductase] <=> 2 Triphosphate + 2 Adenosyl cobyrinate a,c diamide + [Oxidized NADPH---hemoprotein reductase] (R12184, EC 2.5.1.17). Catalysed by cob(I)alamin adenosyltransferase: MMAB (104375729).
  Coproporphyrin III => Fe-coproporphyrin III. Fe-coproporphyrin III + 2 H+ <=> Coproporphyrin III + Fe2+ (R11329, EC 4.99.1.9). Catalysed by protoporphyrin/coproporphyrin ferrochelatase: FECH.
  Glycine => 5-Aminolevulinate. Succinyl-CoA + Glycine <=> 5-Aminolevulinate + CoA + CO2 (R00830, EC 2.3.1.37). Catalysed by 5-aminolevulinate synthase: ALAS1 (104374320).
  Cob(I)yrinate a,c diamide => Adenosyl cobyrinate a,c diamide. Cob(I)yrinate a,c diamide + ATP <=> Adenosyl cobyrinate a,c diamide + Triphosphate (R05220, EC 2.5.1.17). Catalysed by cob(I)alamin adenosyltransferase: MMAB.
  Uroporphyrinogen I => Coproporphyrinogen I. Uroporphyrinogen I <=> Coproporphyrinogen I + 4 CO2 (R04972, EC 4.1.1.37). Catalysed by uroporphyrinogen decarboxylase: UROD.
  Heme <=> Biliverdin + Fe2+. Heme + 3 [Reduced NADPH---hemoprotein reductase] + 3 Oxygen <=> Biliverdin + CO + Fe2+ + 3 [Oxidized NADPH---hemoprotein reductase] + 3 H2O (R00311, EC 1.14.14.18). Catalysed by heme oxygenase 1: HMOX1 (104383091); heme oxygenase 2: HMOX2 (104379692).
  Fe2+ => Fe3+. Oxygen + 4 Fe2+ + 4 H+ <=> 4 Fe3+ + 2 H2O (R00078, EC 1.16.3.1). Catalysed by ferritin heavy chain: FTH1 (104382329); ceruloplasmin: CP (104382590); hephaestin: HEPHL1 (104377140), HEPH (104378081); frataxin: FXN (104375817).
  Biliverdin => Bilirubin. Bilirubin + NAD+ <=> Biliverdin + NADH + H+ (R02391, EC 1.3.1.24). Catalysed by biliverdin reductase: BLVRA (104381068).
  Bilirubin => Bilirubin beta-diglucuronide. 2 UDP-glucuronate + Bilirubin <=> 2 UDP + Bilirubin beta-diglucuronide (R02389, EC 2.4.1.17). Catalysed by glucuronosyltransferase: 104371595, 104371611, 104371619, 104375652, 104376654.
  Bilirubin beta-diglucuronide => D-Urobilinogen. Bilirubin beta-diglucuronide + 2 H2O + 3 Reduced acceptor <=> D-Urobilinogen + 2 D-Glucuronate + 3 Acceptor (R04979, EC 3.2.1.31). Catalysed by beta-glucuronidase: GUSB (104369962).
  Biliverdin => Bilirubin. Bilirubin + NADP+ <=> Biliverdin + NADPH + H+ (R02393, EC 1.3.1.24). Catalysed by biliverdin reductase: BLVRA.
  Heme => Cytochrome c. Cytochrome c <=> Apocytochrome c + Heme (R02480, EC 4.4.1.17). Catalysed by cytochrome c heme-lyase: HCCS (104370678).
  Heme => Heme O. Heme + H2O + trans,trans-Farnesyl diphosphate <=> Heme O + Diphosphate (R07411, EC 2.5.1.141). Catalysed by heme o synthase: COX10 (104378032).
  Heme O => Heme A. Heme O + H2O + 2 Acceptor <=> Heme A + 2 Reduced acceptor (R07412, EC 1.17.99.9). Catalysed by heme a synthase: COX15 (104370245).
  Cob(I)alamin => Cobamide coenzyme. ATP + Cob(I)alamin <=> Triphosphate + Cobamide coenzyme (R01492, EC 2.5.1.17). Catalysed by cob(I)alamin adenosyltransferase: MMAB.
  Cobinamide => Adenosyl cobinamide. ATP + Cobinamide <=> Triphosphate + Adenosyl cobinamide (R07268, EC 2.5.1.17). Catalysed by cob(I)alamin adenosyltransferase: MMAB.
